Organism: Helianthus annuus
Source: MapMan bin assignment (PLAZA 5.0)

Protein factor (2):
HanXRQChr08g0212621, HanXRQChr12g0365451

Protein factor (1):
HanXRQChr10g0299201

Protein factor (2):
HanXRQChr15g0482981, HanXRQChr16g0532861

Protein factor (5):
HanXRQChr03g0086431 HanXRQChr03g0086471 HanXRQChr03g0086481 HanXRQChr03g0086521 HanXRQChr05g0129131

MapMan bin: RNA processing > pre-mRNA splicing > U2-type-intron-specific major spliceosome > U4/U6 U5 small nuclear ribonucleoprotein particle (snRNP)
Identifier: 16.2.1.5
Parent bin: RNA processing > pre-mRNA splicing > U2-type-intron-specific major spliceosome
Child terms with annotated genes: RNA processing > pre-mRNA splicing > U2-type-intron-specific major spliceosome > U4/U6 U5 small nuclear ribonucleoprotein particle (snRNP) > protein factor (snRNP27) (2); RNA processing > pre-mRNA splicing > U2-type-intron-specific major spliceosome > U4/U6 U5 small nuclear ribonucleoprotein particle (snRNP) > protein factor (SNU23) (1); RNA processing > pre-mRNA splicing > U2-type-intron-specific major spliceosome > U4/U6 U5 small nuclear ribonucleoprotein particle (snRNP) > protein factor (PRPF3) (2); RNA processing > pre-mRNA splicing > U2-type-intron-specific major spliceosome > U4/U6 U5 small nuclear ribonucleoprotein particle (snRNP) > protein factor (USP39) (5)
